Peptidoglycan biosynthesis - Cylindrospermum stagnale
KEGG pathway csg00550
Organism: Cylindrospermum stagnale (Prokaryotes > Bacteria > Cyanobacteriota > Cylindrospermum)
Projected from a reference pathway through KEGG orthologs, so not all of it need apply to this organism.
Class: Metabolism > Glycan biosynthesis and metabolism

Reactions:
  UDP-N-acetyl-alpha-D-glucosamine => UDP-N-acetyl-3-(1-carboxyvinyl)-D-glucosamine. Phosphoenolpyruvate + UDP-N-acetyl-alpha-D-glucosamine <=> UDP-N-acetyl-3-(1-carboxyvinyl)-D-glucosamine + Orthophosphate (R00660, EC 2.5.1.7). Catalysed by UDP-N-acetylglucosamine 1-carboxyvinyltransferase: Cylst_0375.
  UDP-N-acetyl-3-(1-carboxyvinyl)-D-glucosamine => UDP-N-acetylmuramate. UDP-N-acetylmuramate + NAD+ <=> UDP-N-acetyl-3-(1-carboxyvinyl)-D-glucosamine + NADH + H+ (R03191, EC 1.3.1.98). Catalysed by UDP-N-acetylmuramate dehydrogenase: Cylst_5373.
  UDP-N-acetylmuramate => UDP-N-acetylmuramoyl-L-alanine. ATP + UDP-N-acetylmuramate + L-Alanine <=> ADP + Orthophosphate + UDP-N-acetylmuramoyl-L-alanine (R03193, EC 6.3.2.8). Catalysed by UDP-N-acetylmuramate--alanine ligase: Cylst_5374.
  UDP-N-acetylmuramoyl-L-alanine => UDP-N-acetylmuramoyl-L-alanyl-D-glutamate. ATP + UDP-N-acetylmuramoyl-L-alanine + D-Glutamate <=> ADP + Orthophosphate + UDP-N-acetylmuramoyl-L-alanyl-D-glutamate (R02783, EC 6.3.2.9). Catalysed by UDP-N-acetylmuramoylalanine--D-glutamate ligase: Cylst_2103.
  UDP-N-acetylmuramoyl-L-alanyl-gamma-D-glutamyl-L-lysine + D-Alanyl-D-alanine => UDPMurNAc(oyl-L-Ala-D-gamma-Glu-L-Lys-D-Ala-D-Ala). ATP + UDP-N-acetylmuramoyl-L-alanyl-gamma-D-glutamyl-L-lysine + D-Alanyl-D-alanine <=> ADP + Orthophosphate + UDPMurNAc(oyl-L-Ala-D-gamma-Glu-L-Lys-D-Ala-D-Ala) (R04573, EC 6.3.2.10). Catalysed by UDP-N-acetylmuramoyl-tripeptide--D-alanyl-D-alanine ligase: Cylst_0965.
  UDPMurNAc(oyl-L-Ala-D-gamma-Glu-L-Lys-D-Ala-D-Ala) + di-trans,poly-cis-Undecaprenyl phosphate => MurAc(oyl-L-Ala-D-gamma-Glu-L-Lys-D-Ala-D-Ala)-diphospho-undecaprenol. UDPMurNAc(oyl-L-Ala-D-gamma-Glu-L-Lys-D-Ala-D-Ala) + di-trans,poly-cis-Undecaprenyl phosphate <=> UMP + MurAc(oyl-L-Ala-D-gamma-Glu-L-Lys-D-Ala-D-Ala)-diphospho-undecaprenol (R05629, EC 2.7.8.13). Catalysed by phospho-N-acetylmuramoyl-pentapeptide-transferase: Cylst_4937.
  MurAc(oyl-L-Ala-D-gamma-Glu-L-Lys-D-Ala-D-Ala)-diphospho-undecaprenol => Undecaprenyl-diphospho-N-acetylmuramoyl-(N-acetylglucosamine)-L-alanyl-gamma-D-glutamyl-L-lysyl-D-alanyl-D-alanine. MurAc(oyl-L-Ala-D-gamma-Glu-L-Lys-D-Ala-D-Ala)-diphospho-undecaprenol + UDP-N-acetyl-alpha-D-glucosamine <=> Undecaprenyl-diphospho-N-acetylmuramoyl-(N-acetylglucosamine)-L-alanyl-gamma-D-glutamyl-L-lysyl-D-alanyl-D-alanine + UDP (R05662, EC 2.4.1.227). Catalysed by UDP-N-acetylglucosamine--N-acetylmuramyl-(pentapeptide) pyrophosphoryl-undecaprenol N-acetylglucosamine transferase: Cylst_4063.
  Undecaprenyl-diphospho-N-acetylmuramoyl-(N-acetylglucosamine)-L-alanyl-gamma-D-glutamyl-L-lysyl-D-alanyl-D-alanine => Undecaprenyl-diphospho-N-acetylmuramoyl-(N-acetylglucosamine)-L-alanyl-D-isoglutaminyl-L-lysyl-D-alanyl-D-alanine. ATP + Undecaprenyl-diphospho-N-acetylmuramoyl-(N-acetylglucosamine)-L-alanyl-gamma-D-glutamyl-L-lysyl-D-alanyl-D-alanine + Ammonia <=> ADP + Orthophosphate + Undecaprenyl-diphospho-N-acetylmuramoyl-(N-acetylglucosamine)-L-alanyl-D-isoglutaminyl-L-lysyl-D-alanyl-D-alanine (R05030, EC 6.3.5.13). Catalysed by lipid II isoglutaminyl synthase (glutamine-hydrolysing): Cylst_1302; lipid II isoglutaminyl synthase (glutamine-hydrolysing): Cylst_1298.
  UDP-N-acetylmuramoyl-L-alanyl-D-glutamate => UDP-N-acetylmuramoyl-L-alanyl-gamma-D-glutamyl-meso-2,6-diaminopimelate. ATP + UDP-N-acetylmuramoyl-L-alanyl-D-glutamate + meso-2,6-Diaminoheptanedioate <=> ADP + Orthophosphate + UDP-N-acetylmuramoyl-L-alanyl-gamma-D-glutamyl-meso-2,6-diaminopimelate (R02788, EC 6.3.2.13). Catalysed by UDP-N-acetylmuramoyl-L-alanyl-D-glutamate--2,6-diaminopimelate ligase: Cylst_3230.
  UDP-N-acetylmuramoyl-L-alanyl-gamma-D-glutamyl-meso-2,6-diaminopimelate + D-Alanyl-D-alanine => UDP-N-acetylmuramoyl-L-alanyl-D-glutamyl-6-carboxy-L-lysyl-D-alanyl-D-alanine. ATP + UDP-N-acetylmuramoyl-L-alanyl-gamma-D-glutamyl-meso-2,6-diaminopimelate + D-Alanyl-D-alanine <=> ADP + Orthophosphate + UDP-N-acetylmuramoyl-L-alanyl-D-glutamyl-6-carboxy-L-lysyl-D-alanyl-D-alanine (R04617, EC 6.3.2.10). Catalysed by UDP-N-acetylmuramoyl-tripeptide--D-alanyl-D-alanine ligase: Cylst_0965.
  UDP-N-acetylmuramoyl-L-alanyl-D-glutamyl-6-carboxy-L-lysyl-D-alanyl-D-alanine + di-trans,poly-cis-Undecaprenyl phosphate => Undecaprenyl-diphospho-N-acetylmuramoyl-L-alanyl-D-glutamyl-meso-2,6-diaminopimeloyl-D-alanyl-D-alanine. UDP-N-acetylmuramoyl-L-alanyl-D-glutamyl-6-carboxy-L-lysyl-D-alanyl-D-alanine + di-trans,poly-cis-Undecaprenyl phosphate <=> UMP + Undecaprenyl-diphospho-N-acetylmuramoyl-L-alanyl-D-glutamyl-meso-2,6-diaminopimeloyl-D-alanyl-D-alanine (R05630, EC 2.7.8.13). Catalysed by phospho-N-acetylmuramoyl-pentapeptide-transferase: Cylst_4937.
  Undecaprenyl-diphospho-N-acetylmuramoyl-L-alanyl-D-glutamyl-meso-2,6-diaminopimeloyl-D-alanyl-D-alanine => Undecaprenyl-diphospho-N-acetylmuramoyl-(N-acetylglucosamine)-L-alanyl-D-glutamyl-meso-2,6-diaminopimeloyl-D-alanyl-D-alanine. Undecaprenyl-diphospho-N-acetylmuramoyl-L-alanyl-D-glutamyl-meso-2,6-diaminopimeloyl-D-alanyl-D-alanine + UDP-N-acetyl-alpha-D-glucosamine <=> Undecaprenyl-diphospho-N-acetylmuramoyl-(N-acetylglucosamine)-L-alanyl-D-glutamyl-meso-2,6-diaminopimeloyl-D-alanyl-D-alanine + UDP (R05032, EC 2.4.1.227). Catalysed by UDP-N-acetylglucosamine--N-acetylmuramyl-(pentapeptide) pyrophosphoryl-undecaprenol N-acetylglucosamine transferase: Cylst_4063.
  UDP-N-acetyl-3-(1-carboxyvinyl)-D-glucosamine => UDP-N-acetylmuramate. UDP-N-acetylmuramate + NADP+ <=> UDP-N-acetyl-3-(1-carboxyvinyl)-D-glucosamine + NADPH + H+ (R03192, EC 1.3.1.98). Catalysed by UDP-N-acetylmuramate dehydrogenase: Cylst_5373.
  D-Alanine <=> D-Alanyl-D-alanine. ATP + 2 D-Alanine <=> ADP + Orthophosphate + D-Alanyl-D-alanine (R01150, EC 6.3.2.4). Catalysed by D-alanine-D-alanine ligase: Cylst_0973, Cylst_1341.
  trans,trans-Farnesyl diphosphate => di-trans,poly-cis-Undecaprenyl diphosphate. trans,trans-Farnesyl diphosphate + 8 Isopentenyl diphosphate <=> di-trans,poly-cis-Undecaprenyl diphosphate + 8 Diphosphate (R06447, EC 2.5.1.31). Catalysed by undecaprenyl diphosphate synthase: Cylst_1125.
  di-trans,poly-cis-Undecaprenyl diphosphate => di-trans,poly-cis-Undecaprenyl phosphate. di-trans,poly-cis-Undecaprenyl diphosphate + H2O <=> di-trans,poly-cis-Undecaprenyl phosphate + Orthophosphate (R05627, EC 3.6.1.27). Catalysed by undecaprenyl-diphosphatase: Cylst_1375.

Other genes on the map:
  Cylst_1165: penicillin-binding protein, 1A family [K05366; EC 2.4.99.28, 3.4.16.4]
  Cylst_2690: penicillin-binding protein, 1A family [K05366; EC 2.4.99.28, 3.4.16.4]
  Cylst_0632: membrane carboxypeptidase/penicillin-binding protein PbpC [K05367; EC 2.4.99.28]
  Cylst_0542: bacterial cell division membrane protein [K03588; EC 2.4.99.28]
  Cylst_3184: rod shape-determining protein RodA [K05837; EC 2.4.99.28]
  Cylst_2602: penicillin-binding protein 2 [K05515; EC 3.4.16.4]
  Cylst_2603: peptidoglycan glycosyltransferase [K05515; EC 3.4.16.4]
  Cylst_1238: cell division protein FtsI/penicillin-binding protein 2 [K03587; EC 3.4.16.4]
  Cylst_0791: D-alanyl-D-alanine carboxypeptidase, serine-type, PBP4 family [K07259; EC 3.4.16.4, 3.4.21.-]
  Cylst_2604: D-Ala-D-Ala carboxypeptidase [K07260; EC 3.4.17.14]
